# Oas1a
Organism: Rattus norvegicus (translated from human by orthology)
Evidence: text mining, prediction, high-throughput screens or automatic expansion of pathway diagrams; not curated as such by hand
Identifier: D4A5A2

Text-mined or predicted regulation:
1. Cux1 induces transcription of Oas1a [ExTRI; PMID 9218488]
2. Irf9 induces transcription of Oas1a [ARACNe-GTEx, ExTRI, KEGG, DoRothEA confidence D; PMID 15145216]
3. Satb1 induces transcription of Oas1a [ExTRI; PMID 9218488]
4. Sp1 (Transcription factor Sp1) induces transcription of Oas1a [ExTRI; PMID 10567409]
5. Sp3 induces transcription of Oas1a [ExTRI; PMID 10567409]
6. Znf148 (Zinc finger protein 148) induces transcription of Oas1a [ExTRI; PMID 16825291]
7. Transcription factors without a cited paper, each regulates transcription of Oas1a: A0A8I5ZMQ8, Esr1, Foxa1, Gata3, Tfap2c [PAZAR, DoRothEA confidence D]; Ep300 [ENCODE-distal]